One subsystem of AGORA2 Slackia exigua ATCC 700122, a genome-scale metabolic model of Slackia exigua ATCC 700122, version 2.01: 4 reactions and 3 genes.

1. Ferroxidase, EC 1.16.3.1
   4 Fe2+ + 4 proton + O2 => 4 Fe3+ + 2 Water  (cytosol)
   Genes: g.2778.peg.1519

2. GTP diphosphokinase, EC 2.7.6.5
   ATP + GTP => AMP + Guanosine 3-diphosphate 5-triphosphate + proton  (cytosol)
   Genes: g.2778.peg.100

3. Riboflavin Kinase, EC 2.7.1.26
   ATP + Riboflavin => ADP + FMN + proton  (cytosol)
   Genes: 649764.3.10_17_19.peg

4. FMN Adenylyltransferase, EC 2.7.7.2
   ATP + FMN + proton => Flavin adenine dinucleotide oxidized + Diphosphate  (cytosol)
   Genes: 649764.3.10_17_19.peg

Genes: g.2778.peg.1519, 649764.3.10_17_19.peg, g.2778.peg.100

Subsystem: Vitamin B2 metabolism